MapMan bin: Photosynthesis > photophosphorylation > cytochrome b6/f complex > component PetD/IV
Species: Durio zibethinus
Database: MapMan bin assignment (PLAZA 5.0)
Identifier: 1.1.2.4
Parent bin: Photosynthesis > photophosphorylation > cytochrome b6/f complex

Genes assigned to this bin (4):
- Duzib026G0003
- Duzib124G0006
- Duzib237G0002
- Duzib256G0004
